Phosphatidylcholine biosynthesis in Aureobasidium pullulans EXF-150

Class: Phospholipid metabolism. Proteins placed by automatic annotation (unreviewed entries).

Member: phosphatidylethanolamine N-methyltransferase (EC 2.1.1.17). Genes: M438DRAFT_343158 (A0A074XWQ5)
  a 1,2-diacyl-sn-glycero-3-phosphoethanolamine + S-adenosyl-L-methionine = a 1,2-diacyl-sn-glycero-3-phospho-N-methylethanolamine + S-adenosyl-L-homocysteine + H(+) [RHEA:11164]
Member: phosphatidyl-N-methylethanolamine N-methyltransferase (EC 2.1.1.71). Genes: M438DRAFT_366404 (A0A074XC54)
  a 1,2-diacyl-sn-glycero-3-phospho-N,N-dimethylethanolamine + S-adenosyl-L-methionine = a 1,2-diacyl-sn-glycero-3-phosphocholine + S-adenosyl-L-homocysteine + H(+) [RHEA:32739]
  a 1,2-diacyl-sn-glycero-3-phospho-N-methylethanolamine + S-adenosyl-L-methionine = a 1,2-diacyl-sn-glycero-3-phospho-N,N-dimethylethanolamine + S-adenosyl-L-homocysteine + H(+) [RHEA:32735]
Other members. Genes: M438DRAFT_244144 (A0A074X502)
